Organism: Muntiacus muntjak. Proteins placed by automatic annotation (unreviewed entries).

Sub-pathway: hypotaurine from L-cysteine
Step 1 of 2: cysteine dioxygenase (EC 1.13.11.20). Genes: FD754_020124 (A0A5N3V2M8)
  L-cysteine + O2 = 3-sulfino-L-alanine + H(+) [RHEA:20441]

Pathway: taurine biosynthesis (organosulfur biosynthesis) in Muntiacus muntjak.
